EMBL GEMs Thermanaerovibrio acidaminovorans DSM 6589: Tyrosine, Tryptophan, and Phenylalanine Metabolism
Organism: Thermanaerovibrio acidaminovorans DSM 6589
15 reactions and 21 genes.
The model file names no subsystems; reactions are grouped by the subsystem or pathway that their identifiers have in BiGG, VMH, KEGG or MetaCyc, so a group may be only a fragment of its pathway.

- D-Erythrose 4-phosphate + H2O + Phosphoenolpyruvate → 2-Dehydro-3-deoxy-D-arabino-heptonate 7-phosphate + Phosphate in the cytosol. 3-deoxy-D-arabino-heptulosonate 7-phosphate synthetase (EC 2.5.1.54), encoded by YP_003318135.1.
- 2-Dehydro-3-deoxy-D-arabino-heptonate 7-phosphate → 3-Dehydroquinate + Phosphate in the cytosol. 3-dehydroquinate synthase (EC 4.2.3.4), encoded by YP_003318130.1.
- 3-Dehydroquinate → 3-Dehydroshikimate + H2O in the cytosol. 3-dehydroquinate dehydratase, irreversible (EC 4.2.1.10), encoded by YP_003318129.1.
- 3-Dehydroshikimate + H+ + NADPH ⇌ NADP+ + Shikimate in the cytosol. Shikimate dehydrogenase (EC 1.1.1.282), encoded by YP_003318132.1.
- ATP + Shikimate → ADP + H+ + Shikimate 5-phosphate in the cytosol. Shikimate kinase (EC 2.7.1.71), no gene assigned.
- Phosphoenolpyruvate + Shikimate 5-phosphate ⇌ 5-O-(1-Carboxyvinyl)-3-phosphoshikimate + Phosphate in the cytosol. 3-phosphoshikimate 1-carboxyvinyltransferase (EC 2.5.1.19), encoded by YP_003318133.1.
- 5-O-(1-Carboxyvinyl)-3-phosphoshikimate → Chorismate + Phosphate in the cytosol. Chorismate synthase (EC 4.2.3.5), encoded by YP_003318131.1.
- Chorismate → Prephenate in the cytosol. Chorismate mutase (EC 5.4.99.5), encoded by YP_003318135.1 or YP_003318140.1.
- NAD+ + Prephenate → 3-(4-Hydroxyphenyl)pyruvate + CO2 + NADH in the cytosol. Prephenate dehydrogenase (EC 1.3.1.12), encoded by YP_003318133.1 or YP_003318134.1.
- 2-Oxoglutarate + L-Tyrosine ⇌ 3-(4-Hydroxyphenyl)pyruvate + L-Glutamate in the cytosol. Tyrosine transaminase (EC 2.6.1.1, 2.6.1.5, 2.6.1.57), encoded by YP_003316751.1 or YP_003317192.1 or YP_003317261.1 or YP_003317452.1.
- 2-Oxoglutarate + L-Phenylalanine ⇌ L-Glutamate + Phenylpyruvate in the cytosol. Phenylalanine transaminase (EC 2.6.1.9), encoded by YP_003316751.1 or YP_003316834.1 or YP_003317192.1 or YP_003317261.1 or YP_003317452.1.
- CoA + Phenylpyruvate + Ferredoxin (oxidized form 4:2) ⇌ CO2 + H+ + Phenylacetyl-CoA + Ferredoxin (reduced form 4:2) in the cytosol. Indolepyruvate ferredoxin oxidoreductase (phenylpyvurate), encoded by (YP_003316896.1 and YP_003316897.1) or (YP_003317103.1 and YP_003317104.1 and YP_003317105.1 and YP_003317106.1).
- H+ + Prephenate → CO2 + H2O + Phenylpyruvate in the cytosol. Prephenate dehydratase (EC 4.2.1.91), encoded by YP_003318140.1.
- H2O + L-Tryptophan ⇌ Indole + Ammonium + Pyruvate in the cytosol. Tryptophanase (L-tryptophan) (EC 4.1.99.1), encoded by YP_003317160.1.
- Indole + L-Serine → H2O + L-Tryptophan in the cytosol. Tryptophan synthase (indole) (EC 4.2.1.20), encoded by YP_003316623.1.